One subsystem of EMBL GEMs Pseudoxanthomonas suwonensis 11 1, a genome-scale metabolic model of Pseudoxanthomonas suwonensis 11 1: 3 reactions and 2 genes.
The model file names no subsystems; reactions are grouped by the subsystem or pathway that their identifiers have in BiGG, VMH, KEGG or MetaCyc, so a group may be only a fragment of its pathway.

reaction | equation | compartment | EC | gene rule | PMID
Glycine C acetyltransferase  irreversible | L-2-Amino-3-oxobutanoate + CoA → Acetyl-CoA + Glycine | cytosol | 2.3.1.37 | WP_013535932.1 | -
L-allo-Threonine Aldolase | L-Allo-threonine → Acetaldehyde + Glycine | cytosol | 4.1.2.5 | WP_013534303.1 | -
Threonine aldolase | L-Threonine → Acetaldehyde + Glycine | cytosol | 4.1.2.5 | WP_013534303.1 | -

Subsystem: Glycine, serine, alanine, and threonine metabolism